Glycerophospholipid metabolism in Micromonospora orduensis

Class: Membrane lipid metabolism. Proteins placed by automatic annotation (unreviewed entries).

Member: glycerol-3-phosphate dehydrogenase [NAD(P)(+)] (EC 1.1.1.94); glycerol-3-phosphate dehydrogenase (NAD(+)) (EC 1.1.1.8). Genes: gpsA (FHG89_18185, A0A5C4QQ96)
  sn-glycerol 3-phosphate + NAD(+) = dihydroxyacetone phosphate + NADH + H(+) [RHEA:11092]
  sn-glycerol 3-phosphate + NADP(+) = dihydroxyacetone phosphate + NADPH + H(+) [RHEA:11096]
